A KEGG organism pathway
Organism: Alteromonas australica H 17 (Prokaryotes > Bacteria > other Gammaproteobacteria > Alteromonas)
The steps and any description are KEGG's general ones. This genome's genes are matched to them by orthology.

Interactions and regulation (reference wiring, genes placed by orthology):
* Key: -> activation, -| inhibition, => induced expression, =| repressed expression, --- binding, -+- dissociation, ..> indirect effect, -/- lost interaction, ... state change.
* EP13_02645 [nagZ]/EP13_08205 [nagZ] -| EP13_13750 [blaI] (indirect effect)
* EP13_18230 [ampC] -| beta-Lactam antibiotics
* beta-Lactam antibiotics -| EP13_02270 [mrcA]; EP13_09140 [mrdA]; EP13_14485 [ftsI]; the complex of EP13_00900 [acrB]/EP13_03380 [acrB]/EP13_06590 [acrB] + EP13_00895 [acrA]/EP13_03375 [acrA]/EP13_06595 [acrA] + tolC/EP13_02980 [oprM]
* beta-Lactam antibiotics -> EP13_03065 [ampG] (indirect effect)
* beta-Lactam antibiotics -> EP13_13755 [blaR1]
* EP13_13755 [blaR1] -| EP13_13750 [blaI]
* EP13_03065 [ampG] -> EP13_02645 [nagZ]/EP13_08205 [nagZ] (indirect effect)
* EP13_12230 [bla2] -| beta-Lactam antibiotics

Genes:
* EP13_03065: major facilitator transporter [K08218]
* EP13_02645: beta-hexosaminidase [K01207; EC 3.2.1.52]
* EP13_08205: beta-hexosaminidase [K01207; EC 3.2.1.52]
* EP13_18230: beta-lactamase [K01467; EC 3.5.2.6]
* EP13_13755: energy transducer TonB [K02172]
* EP13_13750: CopY family transcriptional repressor [K02171]
* EP13_00895: acriflavin resistance protein [K03585]
* EP13_03375: hemolysin D [K03585]
* EP13_06595: hemolysin D [K03585]
* EP13_00900: multidrug transporter [K18138]
* EP13_03380: multidrug transporter AcrB [K18138]
* EP13_06590: multidrug transporter AcrB [K18138]
* EP13_02980: RND transporter [K18139]
* tolC (EP13_03130): outer membrane channel protein [K12340]
* EP13_02270: penicillin-sensitive transpeptidase [K05366; EC 2.4.99.28, 3.4.16.4]
* EP13_09140: penicillin-binding protein 2 [K05515; EC 3.4.16.4]
* EP13_14485: cell division protein FtsI [K03587; EC 3.4.16.4]
* EP13_12230: beta-lactamase [K17837; EC 3.5.2.6]

This pathway is beta-Lactam resistance - Alteromonas australica H 17.
KEGG pathway aal01501
Class: Human Diseases > Drug resistance: antimicrobial

The beta-lactam antibiotics are the most widely used group of antibiotics, which exert their effect by interfering with the structural crosslinking of peptidoglycans in bacterial cell walls. Over the past decades, a rapid increase in the number of beta-lactam-resistant clinical isolates is observed. Bacterial resistance to beta-lactam antibiotics can be achieved by any of the following strategies: producing inactivating enzymes called beta-lactamases, altering the beta-lactam targets of penicillin-binding proteins (PBPs), reducing transport of beta-lactams into the periplasmic space via changes in porins, and using the mechanisms for exclusion of beta-lactams by way of efflux pumps. Resistance may result from intrinsic properties of organisms, through gene mutations, and through plasmid- and transposon-specified genes.
